Organism: Spirodela polyrhiza
Source: MapMan bin assignment (MapMan store resource 545)

Genes assigned to this bin (2):
- spipo11g0039200
- spipo8g0033500

MapMan bin: Carbohydrate metabolism > starch metabolism > degradation > hydrolysis and phosphorolysis > amylase activities > alpha amylase
Identifier: 3.2.3.3.1.1
Parent bin: Carbohydrate metabolism > starch metabolism > degradation > hydrolysis and phosphorolysis > amylase activities
